Organism: Sulfurimicrobium lacus. Proteins placed by automatic annotation (unreviewed entries).

Sub-pathway: (S)-dihydroorotate from bicarbonate
Step 1 of 3: carbamoyl-phosphate synthase (glutamine-hydrolyzing) (EC 6.3.5.5); glutaminase (EC 3.5.1.2). Genes: carA (SKTS_32130, A0A6F8VGU6)
  hydrogencarbonate + L-glutamine + 2 ATP + H2O = carbamoyl phosphate + L-glutamate + 2 ADP + phosphate + 2 H(+) [RHEA:18633]
  L-glutamine + H2O = L-glutamate + NH4(+) [RHEA:15889]
Step 1 of 3: carbamoyl-phosphate synthase (glutamine-hydrolyzing) (EC 6.3.5.5); carbamoyl-phosphate synthase (ammonia) (EC 6.3.4.16). Genes: carB (SKTS_32120, A0A6F8VH24)
  hydrogencarbonate + L-glutamine + 2 ATP + H2O = carbamoyl phosphate + L-glutamate + 2 ADP + phosphate + 2 H(+) [RHEA:18633]
  hydrogencarbonate + NH4(+) + 2 ATP = carbamoyl phosphate + 2 ADP + phosphate + 2 H(+) [RHEA:18029]
Step 2 of 3: aspartate carbamoyltransferase (EC 2.1.3.2). Genes: pyrB (SKTS_02550, A0A6F8V9C2)
  carbamoyl phosphate + L-aspartate = N-carbamoyl-L-aspartate + phosphate + H(+) [RHEA:20013]
Step 3 of 3: dihydroorotase (EC 3.5.2.3). Genes: pyrC (SKTS_01340, A0A6F8V6D4)
  (S)-dihydroorotate + H2O = N-carbamoyl-L-aspartate + H(+) [RHEA:24296]

Sub-pathway: orotate from (S)-dihydroorotate (quinone route)
Step 1 of 1: dihydroorotate dehydrogenase (quinone) (EC 1.3.5.2). Genes: pyrD (SKTS_18380, A0A6F8VDB7)
  (S)-dihydroorotate + a quinone = orotate + a quinol [RHEA:30187]

Sub-pathway: UMP from orotate
Step 1 of 2: orotate phosphoribosyltransferase (EC 2.4.2.10). Genes: pyrE (SKTS_35300, A0A6F8VG44)
  orotidine 5'-phosphate + diphosphate = orotate + 5-phospho-alpha-D-ribose 1-diphosphate [RHEA:10380]
Step 2 of 2: orotidine-5'-phosphate decarboxylase (EC 4.1.1.23). Genes: pyrF (SKTS_07170, A0A6F8V9L7)
  orotidine 5'-phosphate + H(+) = UMP + CO2 [RHEA:11596]

Pathway: UMP biosynthesis via de novo pathway (pyrimidine metabolism) in Sulfurimicrobium lacus.
